Coenzyme metabolism > tetrapyrrol biosynthesis > uroporphyrinogen III formation
Marchantia polymorpha, MapMan bin assignment (PLAZA 5.0)

Identifier: 7.12.2
Parent bin: Coenzyme metabolism > tetrapyrrol biosynthesis
Child terms with annotated genes: Coenzyme metabolism > tetrapyrrol biosynthesis > uroporphyrinogen III formation > porphobilinogen synthase (1); Coenzyme metabolism > tetrapyrrol biosynthesis > uroporphyrinogen III formation > porphobilinogen deaminase (1); Coenzyme metabolism > tetrapyrrol biosynthesis > uroporphyrinogen III formation > uroporphyrinogen III synthase (1)

Coenzyme metabolism > tetrapyrrol biosynthesis > uroporphyrinogen III formation > porphobilinogen synthase (1):
- Mapoly0065s0095

Coenzyme metabolism > tetrapyrrol biosynthesis > uroporphyrinogen III formation > porphobilinogen deaminase (1):
Mapoly0015s0060

Coenzyme metabolism > tetrapyrrol biosynthesis > uroporphyrinogen III formation > uroporphyrinogen III synthase (1):
- Mapoly0101s0072
